Aspergillus terreus NIH 2624 (Aspte1)

Carbohydrate-active enzymes of this genome, by CAZy family (JGI protein ids).
Taxonomy ID: 341663
Lineage: cellular organisms; Eukaryota; Opisthokonta; Fungi; Dikarya; Ascomycota; saccharomyceta; Pezizomycotina; leotiomyceta; Eurotiomycetes; Eurotiomycetidae; Eurotiales; Aspergillaceae; Aspergillus; Aspergillus subgen. Circumdati; Aspergillus terreus
PMID: 22080559
Glycoside Hydrolases (GH) in 287 proteins; GlycosylTransferases (GT) in 107 proteins; Polysaccharide Lyases (PL) in 15 proteins; Carbohydrate Esterases (CE) in 30 proteins; Auxiliary Activitys (AA) in 58 proteins; Carbohydrate-Binding Modules (CBM) in 66 proteins

GH1 (3): 6220; 687; 7698
GH2 (10): 10199; 2822; 4028; 8347; 712; 4593; 4393; 3883; 1477; 4381
GH3 (21): 1259; 18; 157; 7632; 8292; 6369; 4412; 2069; 1521; 8526; 4458; 1557; 2165; 10180; 6276; 8669; 3190; 6610; 6287; 3467; 3452
GH5 (16): 9932; 6232; 3982; 5154; 4936; 4380; 6625; 2792; 3940; 7412; 2509; 4129; 10249; 4430; 7240; 1857
GH5+CBM1 (2): 7953; 8566
GH6 (1): 193
GH7 (2): 7290; 2838
GH7+CBM1 (2): 8565; 2843
GH10 (3): 809; 1328; 3044
GH10+CBM1 (1): 6973
GH11 (2): 8506; 1599
GH12 (6): 970; 9082; 1558; 7318; 1604; 4032
GH13 (7): 838; 7186; 4591; 6078; 7187; 5291; 724
GH13+CBM20 (2): 4241; 2417
GH13+GH133 (1): 8442
GH13+GT5 (3): 4509; 5011; 7185
GH15 (1): 9543
GH15+CBM20 (1): 7938
GH16 (9): 9363; 9693; 3718; 5115; 8748; 4690; 750; 6124; 3321
GH17 (5): 336; 6843; 4426; 1893; 10151
GH18 (12): 10026; 2197; 2172; 1506; 5773; 5507; 9832; 2738; 2160; 6937; 8223; 9042
GH18+CBM18 (1): 1210
GH18+CBM18+GH18 (1): 5318
GH20 (1): 123
GH20+CE16 (1): 2253
GH24 (2): 183; 8525
GH25 (2): 9702; 4592
GH27 (3): 3968; 5468; 7945
GH27+CBM1 (1): 6990
GH27+CBM35 (1): 5723
GH28 (8): 1886; 8554; 5163; 3163; 1745; 4495; 1290; 9971
GH29 (2): 2249; 9254
GH30 (1): 6224
GH31 (11): 2203; 207; 6529; 2416; 2528; 2610; 723; 8732; 6091; 10293; 8740
GH32 (6): 9423; 1617; 4391; 1494; 8559; 2293
GH33 (2): 9078; 8527
GH35 (4): 8694; 1584; 2393; 616
GH36 (4): 2073; 2067; 8942; 5875
GH37 (1): 6796
GH38 (1): 5212
GH39 (2): 9762; 4651
GH43 (12): 1655; 9622; 4969; 1925; 1955; 7083; 7251; 93; 9828; 5124; 9343; 2524
GH43+CBM35 (2): 4750; 9670
GH43+CBM6 (1): 4210
GH43+CBM91 (5): 1922; 4331; 8646; 9869; 10206
GH43+CBMnc (1): 4854
GH47 (6): 5424; 6467; 658; 820; 6845; 734
GH51 (4): 7103; 6445; 2006; 198
GH53 (1): 6490
GH54+CBM42 (1): 2077
GH55 (4): 646; 5283; 1583; 7125
GH62 (2): 4209; 186
GH63 (1): 1184
GH65 (1): 1614
GH67 (2): 9648; 4113
GH71 (5): 1890; 7219; 1916; 2151; 9540
GH71+CBM24+CBM24+CBM24 (2): 1532; 9810
GH72 (3): 7652; 8594; 2287
GH72+CBM43 (3): 6840; 8386; 10289
GH74+CBM1 (1): 8271
GH75 (2): 6444; 5231
GH76 (9): 3186; 751; 1475; 8480; 1296; 4914; 2761; 3272; 2790
GH78 (3): 6485; 8652; 6581
GH79 (2): 2543; 972
GH79+GH78 (1): 8269
GH81 (1): 7348
GH92 (6): 7922; 1743; 272; 7021; 5971; 5114
GH93 (4): 9608; 2047; 2167; 891
GH95 (3): 7699; 3906; 5122
GH105 (2): 2045; 6455
GH114 (1): 5238
GH115 (2): 7918; 4112
GH125 (1): 4187
GH127 (1): 10007
GH128 (2): 798; 9378
GH131 (1): 5969
GH132 (2): 596; 9952
GH134 (1): 8478
GH135 (1): 5239
GH146 (1): 9763
GH154 (1): 6484
GH184 (1): 2091
GHnc (5): 3704; 6071; 9682; 9112; 4736
GT1 (8): 9253; 4427; 4981; 1926; 4411; 5058; 4388; 7461
GT2 (11): 2064; 451; 9301; 4881; 7066; 3300; 4256; 5440; 4880; 1895; 2443
GT3 (1): 3352
GT4 (7): 8654; 6493; 4387; 9753; 8317; 8667; 5236
GT8 (2): 3070; 6634
GT15 (3): 1771; 5620; 3379
GT20 (6): 7222; 3108; 6890; 8356; 7840; 7223
GT21 (1): 10059
GT22 (4): 3564; 6735; 590; 8864
GT24 (1): 1086
GT31 (2): 716; 1377
GT32 (10): 1118; 5121; 4379; 9342; 4552; 5474; 1272; 7952; 2877; 2364
GT33 (1): 928
GT34 (2): 1969; 7557
GT35 (1): 484
GT39 (3): 76; 4359; 2917
GT41 (1): 6104
GT48 (1): 6841
GT50 (1): 2824
GT57 (2): 4192; 5269
GT58 (1): 5638
GT59 (1): 5033
GT62 (3): 9110; 2327; 6032
GT66 (1): 58
GT69 (4): 371; 10323; 2507; 5475
GT71 (4): 9496; 5864; 1143; 8508
GT76 (1): 9333
GT90 (3): 1686; 6632; 6123
GT91 (1): 1230
GTnc (17): 5313; 1273; 3301; 7080; 2176; 5293; 6265; 6449; 3902; 1455; 4952; 4522; 1807; 6448; 1224; 8467; 2351
PL1 (7): 950; 2972; 4778; 2261; 1715; 9030; 1731
PL3 (3): 9848; 9877; 2764
PL4 (3): 2748; 5756; 4465
PL9 (1): 7089
PL26 (1): 952
CE1 (1): 3981
CE3 (1): 6360
CE4 (2): 1874; 749
CE5 (7): 2571; 8354; 7203; 5696; 7619; 1948; 4599
CE5+CBM1 (1): 8272
CE8 (1): 5266
CE9 (1): 22
CE12 (2): 4154; 7074
CE15 (1): 945
CE16 (3): 7239; 4408; 7161
CEnc (6): 8273; 3012; 5062; 2765; 4096; 5693
AA1 (9): 1447; 141; 8817; 6563; 2099; 7202; 2596; 2170; 8792
AA2 (2): 6969; 8866
AA3 (22): 3326; 2289; 3212; 9965; 487; 8415; 5222; 1978; 9837; 2433; 21; 2043; 1993; 3629; 9809; 720; 5459; 9019; 1654; 801; 2612; 2773
AA6 (1): 5509
AA7 (1): 1836
AA8+AA3 (2): 2288; 4131
AA9 (8): 4597; 5018; 4332; 3080; 8979; 9640; 448; 2251
AA9+CBM1 (4): 8644; 2058; 1928; 7773
AA11 (3): 6440; 8633; 3415
AA13 (1): 1635
AA13+CBM20 (1): 1424
AA16 (1): 643
CBM1+CEnc (1): 5477
CBM1+GH6 (1): 1631
CBM1+GH62 (1): 4517
CBM18+CBM18+CBM18+GH18 (1): 1582
CBM18+CBM18+GH18 (2): 2728; 1429
CBM18+CE4 (1): 6048
CBM21 (1): 4933
CBM32+AA5 (1): 9823
CBM48 (2): 1142; 8086
CBM48+GH13 (1): 1746
CBM50 (3): 4137; 9834; 8659
CBM50+CBM18+GH18 (2): 4296; 9187
CBM50+CBM50 (2): 5772; 10025
CBM50+CBM50+CBM18+GH18 (1): 9777
CBM50+CBM50+CBM50+CBM50 (4): 8022; 4327; 2727; 1431
CBM50+CBM50+CBM50+CBM50+CBM50 (1): 1211
CBM50+GH18 (1): 6374
CBM63 (1): 2461
CBM66+CBM66 (1): 4297
CBM87+CE18 (1): 5237